Organism: Carpinus fangiana
Source: MapMan bin assignment (PLAZA 5.0)

Genes assigned to this bin (1):
- Cfa016692

MapMan bin: Cytoskeleton organisation > microtubular network > microtubule Tubulin heterodimer formation > Augmin gamma-Tubulin Ring Complex recruiting complex > component AUG1
Identifier: 20.1.2.2.1
Parent bin: Cytoskeleton organisation > microtubular network > microtubule Tubulin heterodimer formation > Augmin gamma-Tubulin Ring Complex recruiting complex
